MapMan bin: External stimuli response > carbon dioxide > sensing and signalling > signal transducer kinase (CBC)
Species: Gossypium hirsutum
Database: MapMan bin assignment (PLAZA 5.0)
Identifier: 26.2.1.4
Parent bin: External stimuli response > carbon dioxide > sensing and signalling

Genes assigned to this bin (7):
- Gohir.A07G219500
- Gohir.A11G067500
- Gohir.A12G273500
- Gohir.D04G054600
- Gohir.D07G226400
- Gohir.D11G071400
- Gohir.D12G274200
